Organism: Undibacterium pigrum. Proteins placed by automatic annotation (unreviewed entries).

Member: molybdopterin synthase (EC 2.8.1.12). Genes: DFR42_101213 (A0A318JQN1)
  2 [molybdopterin-synthase sulfur-carrier protein]-C-terminal-Gly-aminoethanethioate + cyclic pyranopterin phosphate + H2O = molybdopterin + 2 [molybdopterin-synthase sulfur-carrier protein]-C-terminal Gly-Gly + 2 H(+) [RHEA:26333]
Member: molybdopterin adenylyltransferase (EC 2.7.7.75). Genes: DFR42_101135 (A0A318JDJ3)
  molybdopterin + ATP + H(+) = adenylyl-molybdopterin + diphosphate [RHEA:31331]
Member: molybdopterin molybdotransferase (EC 2.10.1.1). Genes: DFR42_101211 (A0A318JAS8), DFR42_101955 (A0A318JFW1)
  adenylyl-molybdopterin + molybdate = Mo-molybdopterin + AMP + H(+) [RHEA:35047]
Member: GTP 3',8-cyclase (EC 4.1.99.22). Genes: moaA (DFR42_11813, A0A318J900), moaA (DFR42_101953, A0A318JHW1)
  GTP + AH2 + S-adenosyl-L-methionine = (8S)-3',8-cyclo-7,8-dihydroguanosine 5'-triphosphate + 5'-deoxyadenosine + L-methionine + A + H(+) [RHEA:49576]
Member: cyclic pyranopterin monophosphate synthase (EC 4.6.1.17). Genes: moaC (DFR42_107141, A0A318J4D0)
  (8S)-3',8-cyclo-7,8-dihydroguanosine 5'-triphosphate = cyclic pyranopterin phosphate + diphosphate [RHEA:49580]

Pathway: molybdopterin biosynthesis (cofactor biosynthesis) in Undibacterium pigrum.
